Organism: Oropetium thomaeum
Source: MapMan bin assignment (PLAZA 5.0)

Plastidial mRNA chaperone (2):
Ot_Chr3_g11874 Ot_Chr5_g03674

Plastidial mRNA factor (1):
Ot_Chr3_g11626

Plastidial mRNA factor (1):
Ot_Chr4_g25164

Plastidial mRNA factor (1):
Ot_Chr7_g13576

Plastidial mRNA factor (2):
Ot_Chr2_gn32292, Ot_Chr7_g16709

Plastidial transcript stability factor (1):
Ot_Chr2_g22223

Plastidial transcript stability factor (1):
Ot_Chr4_gn35034

Plastidial factor (1):
Ot_Chr9_g14044

Mitochondrial transcript stability factor (1):
Ot_Chr6_gn36869

Plastidial rRNA factor (1):
Ot_Chr4_g23586

Plastidial factor (1):
Ot_Chr4_g00512

MapMan bin: RNA processing > organelle machinery > post-transcriptional gene expression regulation
Identifier: 16.11.5
Parent bin: RNA processing > organelle machinery
Child terms with annotated genes: RNA processing > organelle machinery > post-transcriptional gene expression regulation > plastidial mRNA chaperone (RLSB/BSF) (2); RNA processing > organelle machinery > post-transcriptional gene expression regulation > plastidial mRNA processing factor (SOT5) (1); RNA processing > organelle machinery > post-transcriptional gene expression regulation > plastidial mRNA processing factor (DG1) (1); RNA processing > organelle machinery > post-transcriptional gene expression regulation > plastidial mRNA processing factor (CRP1) (1); RNA processing > organelle machinery > post-transcriptional gene expression regulation > plastidial mRNA processing factor (PPR10) (2); RNA processing > organelle machinery > post-transcriptional gene expression regulation > plastidial transcript stability factor (HCF152) (1); RNA processing > organelle machinery > post-transcriptional gene expression regulation > plastidial transcript stability factor (HCF107) (1); RNA processing > organelle machinery > post-transcriptional gene expression regulation > plastidial RNA processing factor (PPR287) (1); RNA processing > organelle machinery > post-transcriptional gene expression regulation > mitochondrial transcript stability factor (MTSF1) (1); RNA processing > organelle machinery > post-transcriptional gene expression regulation > plastidial rRNA processing factor (SOT1) (1); RNA processing > organelle machinery > post-transcriptional gene expression regulation > plastidial RNA processing factor (SVR7) (1)
